A KEGG organism pathway
Organism: Hemicordylus capensis (graceful crag lizard) (Eukaryotes > Animals > Reptiles > Squamata)
The steps and any description are KEGG's general ones. This genome's genes are matched to them by orthology.

[Interactions and regulation (reference wiring, genes placed by orthology)]
* Erastin inhibits SLC3A2/128332895 [SLC3A2].
* Sorafenib (USAN/INN) inhibits SLC3A2/128332895 [SLC3A2].
* L-Glutamate inhibits SLC3A2/128332895 [SLC3A2].
* Sulfasalazine (USP/INN) inhibits SLC3A2/128332895 [SLC3A2].
* RSL3 inhibits GPX4.
* Fe3+ binds TF.
* TF binds TFRC.
* TFRC binds TF.
* PCBP2 binds Fe2+.
* VDAC2/VDAC3 indirectly activates Hydroxyl radical/Hydrogen peroxide.
* CYBB indirectly activates Hydroxyl radical/Hydrogen peroxide.
* Fe3+ binds FTH1 group (FTH1, 128322079 [FTH1], 128323151 [FTH1], 128327032 [FTH1], 128327033 [FTH1], 128327034 [FTH1], 128327035 [FTH1], 128332076 [FTH1], 128332099 [FTH1], 128333033 [FTH1]).
* NCOA4 binds FTH1 group.

[Genes]
* HMOX1 (128325770): heme oxygenase 1 [K00510; EC 1.14.14.18]
* 128322079: ferritin light chain, oocyte isoform-like [K00522; EC 1.16.3.1]
* 128323151: ferritin heavy chain A-like [K00522; EC 1.16.3.1]
* 128327032: ferritin heavy chain A-like isoform X1 [K00522; EC 1.16.3.1]
* 128327033: ferritin heavy chain B-like [K00522; EC 1.16.3.1]
* 128327034: ferritin heavy chain B-like [K00522; EC 1.16.3.1]
* 128327035: ferritin heavy chain B-like [K00522; EC 1.16.3.1]
* 128332076: ferritin heavy chain A-like [K00522; EC 1.16.3.1]
* 128332099: ferritin light chain, oocyte isoform-like [K00522; EC 1.16.3.1]
* 128333033: ferritin heavy chain A-like isoform X1 [K00522; EC 1.16.3.1]
* FTH1 (128340305): ferritin heavy chain [K00522; EC 1.16.3.1]
* 128331792: thialysine N-epsilon-acetyltransferase-like isoform X1 [K00657; EC 2.3.1.57]
* 128331945: diamine acetyltransferase 1-like isoform X1 [K00657; EC 2.3.1.57]
* 128331946: thialysine N-epsilon-acetyltransferase-like [K00657; EC 2.3.1.57]
* SATL1 (128335452): spermidine/spermine N(1)-acetyltransferase-like protein 1 isoform X1 [K00657; EC 2.3.1.57]
* SAT1 (128350392): diamine acetyltransferase 1 isoform X1 [K00657; EC 2.3.1.57]
* ACSL1 (128328170): long-chain-fatty-acid--CoA ligase 1 isoform X1 [K01897; EC 6.2.1.3]
* ACSL4 (128335372): long-chain-fatty-acid--CoA ligase 4 isoform X1 [K01897; EC 6.2.1.3]
* ACSL6 (128345236): long-chain-fatty-acid--CoA ligase 6 isoform X1 [K01897; EC 6.2.1.3]
* ACSL3 (128349783): fatty acid CoA ligase Acsl3 isoform X1 [K01897; EC 6.2.1.3]
* ACSL5 (128352045): long-chain-fatty-acid--CoA ligase 5 [K01897; EC 6.2.1.3]
* 128331404: tumor protein p53 [K04451]
* 128331417: tumor protein p53 [K04451]
* GPX4 (128347864): phospholipid hydroperoxide glutathione peroxidase [K05361; EC 1.11.1.12]
* PRNP (128333741): major prion protein homolog [K05634]
* TFRC (128350885): transferrin receptor protein 1 isoform X1 [K06503]
* 128332895: 4F2 cell-surface antigen heavy chain-like [K06519]
* SLC3A2 (128337090): 4F2 cell-surface antigen heavy chain isoform X1 [K06519]
* ATG7 (128345654): ubiquitin-like modifier-activating enzyme ATG7 isoform X1 [K08337]
* ATG5 (128341286): autophagy protein 5 [K08339]
* NCOA4 (128351378): nuclear receptor coactivator 4 [K09289]
* STEAP3 (128331106): metalloreductase STEAP3 [K10142; EC 1.16.1.-]
* MAP1LC3A (128323777): microtubule-associated proteins 1A/1B light chain 3A [K10435]
* MAP1LC3B (128334212): microtubule-associated proteins 1A/1B light chain 3B [K10435]
* 128337201: microtubule-associated proteins 1A/1B light chain 3C-like [K10435]
* 128346010: microtubule-associated proteins 1A/1B light chain 3C-like [K10435]
* MAP1LC3C (128347218): microtubule-associated proteins 1A/1B light chain 3C [K10435]
* GCLC (128340763): glutamate--cysteine ligase catalytic subunit isoform X1 [K11204; EC 6.3.2.2]
* GCLM (128324361): glutamate---cysteine ligase regulatory subunit [K11205]
* PCBP2 (128343623): poly(rC)-binding protein 2 isoform X1 [K13162]
* LPCAT3 (128342823): lysophospholipid acyltransferase 5 [K13515; EC 2.3.1.23, 2.3.1.-]
* CP (128350254): ceruloplasmin isoform X1 [K13624; EC 1.16.3.1]
* SLC40A1 (128340312): solute carrier family 40 (iron-regulated transporter), member 1 [K14685]
* SLC39A8 (128327545): solute carrier family 39 (zinc transporter), member 8 [K14714]
* SLC39A14 (128333881): solute carrier family 39 (zinc transporter), member 14 [K14720]
* TF (128351495): serotransferrin [K14736]
* VDAC2 (128351004): voltage-dependent anion channel protein 2 [K15040]
* VDAC3 (128333576): voltage-dependent anion channel protein 3 [K15041]
* SLC11A2 (128346683): natural resistance-associated macrophage protein 2 [K21398]
* CYBB (128352290): LOW QUALITY PROTEIN: cytochrome b-245 heavy chain [K21421; EC 1.-.-.-]
* GSS (128323337): glutathione synthetase isoform X1 [K21456; EC 6.3.2.3]

The pathway described above: Ferroptosis - Hemicordylus capensis (graceful crag lizard)
KEGG pathway hcg04216
Class: Cellular Processes > Cell growth and death
